luteolin biosynthesis

Organism: Humulus lupulus
Source: HopCyc enzyme list, placed on PMN pathways by enzyme name (computationally predicted pathway/genome database)

Steps:
1. (2S)-naringenin + 2-oxoglutarate + dioxygen => apigenin + succinate + CO2 + H2O + H+ (EC 1.14.11.22; RXN-7686)
   no enzyme is linked to this step in the database
2. (2S)-naringenin + dioxygen + NADPH => apigenin + NADP+ + 2 H2O (EC 1.14.13; RXN-7650)
   no enzyme is linked to this step in the database
3. apigenin + a reduced [NADPH-hemoprotein reductase] + dioxygen => luteolin + an oxidized [NADPH-hemoprotein reductase] + H2O (EC 1.14.14.82; RXN66-587)
   no enzyme is linked to this step in the database
   follows step 1
4. (2S)-naringenin + dioxygen + NADPH => (2S)-eriodictyol + NADP+ + H2O (EC 1.14.14.82; RXN-7652)
   enzyme: flavonoid 3'-monooxygenase, encoded by 001286F.G3, 002306F.G14, 006202F.G1, 001286F.G4, 000603F.G21, 006202F.G2, 000026F.G34, 001533F.G14, 007034F.G3, 005355F.G5, 002306F.G12, 007034F.G7
5. (2S)-eriodictyol + 2-oxoglutarate + dioxygen => luteolin + succinate + CO2 + H2O (EC 1.14.11.22; RXN-7687)
   no enzyme is linked to this step in the database
6. H+ + (2S)-eriodictyol + NADPH + dioxygen => luteolin + NADP+ + 2 H2O (EC 1.14.13; RXN-7653)
   no enzyme is linked to this step in the database
   follows step 4

Genes (12): 001286F.G3, 002306F.G14, 006202F.G1, 001286F.G4, 000603F.G21, 006202F.G2, 000026F.G34, 001533F.G14, 007034F.G3, 005355F.G5, 002306F.G12, 007034F.G7

Identifier: PWY-5060
Pathway class: Flavone Biosynthesis
Linked pathways: (2S)-naringenin -> flavonoid biosynthesis
Evidence in the reference record: experimental
References: PMID 10652133, 3738520, 11130659, 11516175, 16137727, 2221917, 12782296, 11773526

Summary (from the reference record of this pathway):
General background: Flavones such as apigenin and luteolin represent one of the most abundant and important subclasses of the 9000 flavonoids described so far [PMID 10652133]. Flavones belong to the most widespread compounds in plants and have been found in all major land-plant lineages. The biosynthesis of flavones has been studied intensively because of their contribution to unique physiological and developmental processes in plants. Luteolin has a defined role as a signalling molecule involved in the induction and expression of nodulation genes [PMID 3738520]. Flavones in general have been demonstrated to be significantly involved in the evolvement of the preferred attractant for bee pollinators, i.e. blue flower colours which are restricted to the higher developed angiosperm plant families [PMID 11130659]. In addition, flavones possess antioxidative activity [PMID 11516175] frequently employed in the prevention of cancer and coronary heart disease [PMID 16137727]. About the pathway: The oxidation of flavanones to flavones is catalyzed by flavone synthases introducing a double bound between the C atoms 2 and 3 of the C-ring. Interestingly, the biosynthesis of flavone is carried out by two completely different flavone synthases, i.e. flavone synthase I (EC 1.14.11.22) and flavone synthase II. While flavone synthase II (FNS II), a membrane bound cytochrome P450 dependent monooxygenase is found in many plant families the soluble dioxygenase flavone synthase I (FNS I) has only been isolated from members of the Apiacea family to date [PMID 2221917]. FNS I belongs to the family of 2-oxoglutarate-dependent dioxygenases which are involved in many different metabolic processes of plants, bacteria, fungi and animals [PMID 11516175]. Among the five 2-oxoglutarate-dependent enzymes involved in flavonoid biosynthesis (compare flavonol biosynthesis) FNS I is considered highly pathway specific because of its distinct substrate specificity [PMID 12782296]. The flavone synthases I and II catalyze the 2,3-desaturation of the flavanone in one step, i.e. the formation of apigenin from naringnin and luteollin from eriodictyol, respectively (this pathway). Although it had been suggested that FSN I may catalyze a sequential C3 hydroxylation and dehydration a vicinal desaturation without the release of a free intermediate was experimentally verified [PMID 12782296]. The formation of the dihydroxylated B-ring compound luteolin requires an additional hydroxylation step carried out by the cytochrome P450 dependent monooxygenase flavonoid 3'(β)-hydroxylase [PMID 11773526]. The two possible routes leading to luteolin (via eridictyol or apigenin) are displayed in this pathway.
